IMP biosynthesis via de novo pathway in Mucisphaera calidilacus

Class: Purine metabolism. Proteins placed by automatic annotation (unreviewed entries).

Sub-pathway: N(1)-(5-phospho-D-ribosyl)glycinamide from 5-phospho-alpha-D-ribose 1-diphosphate
Step 1 of 2: amidophosphoribosyltransferase (EC 2.4.2.14). Genes: purF (Pan265_07000, A0A518BV47)
  5-phospho-beta-D-ribosylamine + L-glutamate + diphosphate = 5-phospho-alpha-D-ribose 1-diphosphate + L-glutamine + H2O [RHEA:14905]
Step 2 of 2: phosphoribosylamine--glycine ligase (EC 6.3.4.13). Genes: purD (Pan265_22470, A0A518BZH8)
  5-phospho-beta-D-ribosylamine + glycine + ATP = N(1)-(5-phospho-beta-D-ribosyl)glycinamide + ADP + phosphate + H(+) [RHEA:17453]

Sub-pathway: N(2)-formyl-N(1)-(5-phospho-D-ribosyl)glycinamide from N(1)-(5-phospho-D-ribosyl)glycinamide (10-formyl THF route)
Step 1 of 1: phosphoribosylglycinamide formyltransferase 1 (EC 2.1.2.2). Genes: purN (Pan265_12140, A0A518BWK5)
  N(1)-(5-phospho-beta-D-ribosyl)glycinamide + (6R)-10-formyltetrahydrofolate = N(2)-formyl-N(1)-(5-phospho-beta-D-ribosyl)glycinamide + (6S)-5,6,7,8-tetrahydrofolate + H(+) [RHEA:15053]

Sub-pathway: 5-amino-1-(5-phospho-D-ribosyl)imidazole from N(2)-formyl-N(1)-(5-phospho-D-ribosyl)glycinamide
Step 1 of 2: phosphoribosylformylglycinamidine synthase (EC 6.3.5.3). Genes: purL (Pan265_19100, A0A518BYJ7)
  N(2)-formyl-N(1)-(5-phospho-beta-D-ribosyl)glycinamide + L-glutamine + ATP + H2O = 2-formamido-N(1)-(5-O-phospho-beta-D-ribosyl)acetamidine + L-glutamate + ADP + phosphate + H(+) [RHEA:17129]
Step 2 of 2: phosphoribosylformylglycinamidine cyclo-ligase (EC 6.3.3.1). Genes: purM (Pan265_22510, A0A518BZJ3)
  2-formamido-N(1)-(5-O-phospho-beta-D-ribosyl)acetamidine + ATP = 5-amino-1-(5-phospho-beta-D-ribosyl)imidazole + ADP + phosphate + H(+) [RHEA:23032]

Sub-pathway: 5-amino-1-(5-phospho-D-ribosyl)imidazole-4-carboxylate from 5-amino-1-(5-phospho-D-ribosyl)imidazole (N5-CAIR route)
Step 1 of 2: 5-(carboxyamino)imidazole ribonucleotide synthase (EC 6.3.4.18). Genes: purK (Pan265_28130, A0A518C126)
  5-amino-1-(5-phospho-beta-D-ribosyl)imidazole + hydrogencarbonate + ATP = 5-carboxyamino-1-(5-phospho-D-ribosyl)imidazole + ADP + phosphate + 2 H(+) [RHEA:19317]
Step 2 of 2: 5-(carboxyamino)imidazole ribonucleotide mutase (EC 5.4.99.18). Genes: purE (Pan265_28120, A0A518C130)
  5-carboxyamino-1-(5-phospho-D-ribosyl)imidazole + H(+) = 5-amino-1-(5-phospho-D-ribosyl)imidazole-4-carboxylate [RHEA:13193]

Sub-pathway: 5-amino-1-(5-phospho-D-ribosyl)imidazole-4-carboxamide from 5-amino-1-(5-phospho-D-ribosyl)imidazole-4-carboxylate
Step 1 of 2: phosphoribosylaminoimidazolesuccinocarboxamide synthase (EC 6.3.2.6). Genes: purC (Pan265_24110, A0A518BZZ1)
  5-amino-1-(5-phospho-D-ribosyl)imidazole-4-carboxylate + L-aspartate + ATP = (2S)-2-[5-amino-1-(5-phospho-beta-D-ribosyl)imidazole-4-carboxamido]succinate + ADP + phosphate + 2 H(+) [RHEA:22628]
Step 2 of 2: adenylosuccinate lyase (EC 4.3.2.2). Genes: purB (Pan265_04980, A0A518BUK7)
  N(6)-(1,2-dicarboxyethyl)-AMP = fumarate + AMP [RHEA:16853]
  (2S)-2-[5-amino-1-(5-phospho-beta-D-ribosyl)imidazole-4-carboxamido]succinate = 5-amino-1-(5-phospho-beta-D-ribosyl)imidazole-4-carboxamide + fumarate [RHEA:23920]
